Organism: Coffea canephora
Source: MapMan bin assignment (PLAZA 5.0)

Genes assigned to this bin (1):
- Cc06_g12480

MapMan bin: Photosynthesis > photophosphorylation > photosystem I > LHC-I complex > component LHCa6
Identifier: 1.1.4.1.6
Parent bin: Photosynthesis > photophosphorylation > photosystem I > LHC-I complex
